GDP-alpha-D-mannose biosynthesis in Legionella massiliensis

Class: Nucleotide-sugar biosynthesis. Proteins placed by automatic annotation (unreviewed entries).

Sub-pathway: GDP-alpha-D-mannose from alpha-D-mannose 1-phosphate (GTP route)
Step 1 of 1: mannose-1-phosphate guanylyltransferase (EC 2.7.7.13). Genes: algA_1 (BN59_00477, A0A078KP91), algA_2 (BN59_03115, A0A078L0V7)
  alpha-D-mannose 1-phosphate + GTP + H(+) = GDP-alpha-D-mannose + diphosphate [RHEA:15229]
